Valine, leucine and isoleucine degradation in Alkalispirochaeta alkalica DSM 8900
Subsystem of EMBL GEMs Alkalispirochaeta alkalica DSM 8900, a genome-scale metabolic model of Alkalispirochaeta alkalica DSM 8900. It holds 4 reactions and 1 gene.
The model file names no subsystems; reactions are grouped by the subsystem or pathway that their identifiers have in BiGG, VMH, KEGG or MetaCyc, so a group may be only a fragment of its pathway.

reaction | equation | compartment | EC | gene rule | PMID
ECOAH9ir: 2 Methylprop 2 enoyl CoA  2 Methylbut 2 enoyl CoA | H2O + Trans-2-Methylbut-2-enoyl-CoA ⇌ (S)-3-Hydroxy-2-methylbutyryl-CoA | cytosol | 4.2.1.17 | - | -
HACD9: 3 hydroxyacyl CoA dehydrogenase  2 Methylacetoacetyl CoA | NAD+ + (S)-3-Hydroxy-2-methylbutyryl-CoA ⇌ H+ + NADH + 2-Methyl-3-acetoacetyl-CoA | cytosol | 1.1.1.35 | - | -
MACCOAT: 2-Methylacetyl-CoA thiolase | CoA + 2-Methyl-3-acetoacetyl-CoA → Acetyl-CoA + Propanoyl-CoA | cytosol | 2.3.1.9 | WP_040588053.1 | -
OIVD3: 2-oxoisovalerate dehydrogenase (acylating; 3-methyl-2-oxopentanoate) | (S)-3-Methyl-2-oxopentanoate + CoA + NAD+ → CO2 + NADH + 2-Methylbutanoyl-CoA | cytosol | 1.2.1.25 | - | -